Organism: Coffea canephora
Source: MapMan bin assignment (PLAZA 5.0)

Genes assigned to this bin (1):
- Cc07_g03940

MapMan bin: Cell wall organisation > sporopollenin > biosynthesis > acyl-CoA synthetase (ACS5)
Identifier: 21.8.1.3
Parent bin: Cell wall organisation > sporopollenin > biosynthesis
